Purine nucleoside salvage in Chlorobaculum limnaeum

Class: Purine metabolism. Proteins placed by automatic annotation (unreviewed entries).

Other members. Genes: BIU88_01900 (A0A1D8CVV6)
